# Chromatin organisation > histone chaperone activities > FACT histone chaperone complex

Organism: Helianthus annuus
Source: MapMan bin assignment (PLAZA 5.0)

Chromatin organisation > histone chaperone activities > FACT histone chaperone complex > component SPT16 (2):
- HanXRQChr08g0226551
- HanXRQChr17g0566151

Chromatin organisation > histone chaperone activities > FACT histone chaperone complex > component SSRP (3):
HanXRQChr02g0056421, HanXRQChr04g0102631, HanXRQChr16g0519581

Identifier: 12.2.2
Parent bin: Chromatin organisation > histone chaperone activities
Child terms with annotated genes: Chromatin organisation > histone chaperone activities > FACT histone chaperone complex > component SPT16 (2); Chromatin organisation > histone chaperone activities > FACT histone chaperone complex > component SSRP (3)
